Organism: Glareola pratincola. Proteins placed by automatic annotation (unreviewed entries).

Sub-pathway: UMP from uridine
Step 1 of 1: uridine/cytidine kinase (EC 2.7.1.48). Genes: Uckl1 (GLAPRA_R10898, A0A7L4MF53)
  uridine + ATP = UMP + ADP + H(+) [RHEA:16825]
  cytidine + ATP = CMP + ADP + H(+) [RHEA:24674]
Step 1 of 1: uridine/cytidine kinase (EC 2.7.1.48). Genes: Uck1 (GLAPRA_R03952, A0A7L4MLI7)
  cytidine + ATP = CMP + ADP + H(+) [RHEA:24674]
  uridine + ATP = UMP + ADP + H(+) [RHEA:16825]

Sub-pathway: uracil from uridine (phosphorylase route)
Step 1 of 1: uridine phosphorylase (EC 2.4.2.3); pyrimidine-nucleoside phosphorylase (EC 2.4.2.2). Genes: Upp2 (GLAPRA_R07503, A0A7L4LVP1), Upp1 (GLAPRA_R00344, A0A7L4LYT3)
  uridine + phosphate = alpha-D-ribose 1-phosphate + uracil [RHEA:24388]

Pathway: UMP biosynthesis via salvage pathway (pyrimidine metabolism) in Glareola pratincola.
